RAET1G: predicted functional interactions
Reactome functional interaction network. Organism: Homo sapiens.

- RAET1G has a predicted functional interaction (classifier score) with RAET1E (0.95), RAET1L (0.94), ULBP1 (0.89), ULBP2 (0.89), ULBP3 (0.89).